# Chromatin organisation > post-translational histone modification > PRC1 bifunctional histone ubiquitination and methylation reader complex

Organism: Digitaria exilis
Source: MapMan bin assignment (PLAZA 5.0)

Chromatin organisation > post-translational histone modification > PRC1 bifunctional histone ubiquitination and methylation reader complex > core components (18):
- Dexi5B01G0029890
- Dexi9A01G0009290
- Dexi9B01G0007450
- Dexi3A01G0034530
- Dexi9B01G0004870
- Dexi7A01G0005740
- Dexi9B01G0012490
- Dexi3A01G0019860
- Dexi9A01G0005120
- Dexi2A01G0005100
- Dexi7B01G0006650
- Dexi9A01G0018020
- Dexi9B01G0017670
- Dexi5A01G0029710
- Dexi9A01G0007800
- Dexi3B01G0020460
- Dexi9A01G0015910
- Dexi9B01G0008910

Chromatin organisation > post-translational histone modification > PRC1 bifunctional histone ubiquitination and methylation reader complex > associated factors (42):
- Dexi1A01G0017510
- Dexi2A01G0005390
- Dexi2B01G0029250
- Dexi7B01G0008520
- Dexi5A01G0034820
- Dexi7A01G0007560
- Dexi3A01G0023630
- Dexi2A01G0032920
- Dexi6B01G0012070
- Dexi2B01G0015690
- Dexi9B01G0003200
- DexiUA01G0017740
- Dexi1B01G0013470
- Dexi1A01G0014250
- Dexi3A01G0005610
- DexiUA01G0013940
- Dexi3B01G0024370
- Dexi2B01G0007340
- Dexi5B01G0006020
- Dexi5B01G0034880
- Dexi3B01G0012710
- Dexi8A01G0007410
- Dexi2B01G0004880
- Dexi8A01G0007420
- Dexi1B01G0016370
- Dexi9A01G0003380
- Dexi3A01G0025980
- Dexi2A01G0030230
- Dexi1B01G0013460
- Dexi6A01G0013820
- Dexi3A01G0025990
- Dexi8B01G0006430
- DexiUA01G0008430
- Dexi1A01G0014260
- Dexi5A01G0005260
- Dexi2A01G0008030
- Dexi3A01G0012550
- Dexi3B01G0005650
- Dexi2A01G0016720
- Dexi3B01G0026640
- Dexi8B01G0006420
- Dexi2B01G0031680

Identifier: 12.3.6
Parent bin: Chromatin organisation > post-translational histone modification
Child terms with annotated genes: Chromatin organisation > post-translational histone modification > PRC1 bifunctional histone ubiquitination and methylation reader complex > core components (18); Chromatin organisation > post-translational histone modification > PRC1 bifunctional histone ubiquitination and methylation reader complex > associated factors (42)
